DTTP biosynthesis in Micromonospora coxensis

Class: Pyrimidine metabolism. Proteins placed by automatic annotation (unreviewed entries).

Member: thymidylate synthase (FAD) (EC 2.1.1.148). Genes: thyX (GA0070614_4723, A0A1C5JK24)
  dUMP + (6R)-5,10-methylene-5,6,7,8-tetrahydrofolate + NADPH + H(+) = dTMP + (6S)-5,6,7,8-tetrahydrofolate + NADP(+) [RHEA:29043]
